5-phospho-alpha-D-ribose 1-diphosphate biosynthesis in Cronobacter sakazakii ATCC BAA-894

Class: Metabolic intermediate biosynthesis. Proteins placed by automatic annotation (unreviewed entries).

Sub-pathway: 5-phospho-alpha-D-ribose 1-diphosphate from D-ribose 5-phosphate (route I)
Step 1 of 1: ribose-phosphate diphosphokinase (EC 2.7.6.1). Genes: prs (ESA_01494, A7MKB4)
  D-ribose 5-phosphate + ATP = 5-phospho-alpha-D-ribose 1-diphosphate + AMP + H(+) [RHEA:15609]
